Organism: Kineobactrum salinum. Proteins placed by automatic annotation (unreviewed entries).

Sub-pathway: dimethylallyl diphosphate from (2E)-4-hydroxy-3-methylbutenyl diphosphate
Step 1 of 1: 4-hydroxy-3-methylbut-2-enyl diphosphate reductase (EC 1.17.7.4). Genes: ispH (G3T16_13975, A0A6C0U5Y2)
  isopentenyl diphosphate + 2 oxidized [2Fe-2S]-[ferredoxin] + H2O = (2E)-4-hydroxy-3-methylbut-2-enyl diphosphate + 2 reduced [2Fe-2S]-[ferredoxin] + 2 H(+) [RHEA:24488]
  dimethylallyl diphosphate + 2 oxidized [2Fe-2S]-[ferredoxin] + H2O = (2E)-4-hydroxy-3-methylbut-2-enyl diphosphate + 2 reduced [2Fe-2S]-[ferredoxin] + 2 H(+) [RHEA:24825]

Pathway: dimethylallyl diphosphate biosynthesis (isoprenoid biosynthesis) in Kineobactrum salinum.
